Clusters of the STRING functional association network
Organism: Oryza nivara

Cellulose biosynthesis, and Transcription factor TGA like domain: A0A0E0FPT3, A0A0E0GVD1, A0A0E0GW49, A0A0E0HG87, A0A0E0HT70, A0A0E0IFW6
Mixed, incl. HD-ZIP protein N terminus, and ZF-HD protein dimerisation region: A0A0E0FND8, A0A0E0G5F6, A0A0E0I1W0, A0A0E0IVX1, A0A0E0J672
Mixed, incl. BAP29/BAP31, transmembrane domain, and Regulation of translation in response to stress: A0A0E0FXH2, A0A0E0GBG5, A0A0E0GMD6, A0A0E0H8H4, A0A0E0HC95
Mixed, incl. Carbohydrate-binding X8 domain-containing protein, plant, and Lateral organ boundaries, LOB: A0A0E0FFV1, A0A0E0FHQ1, A0A0E0FKR3, A0A0E0FND3, A0A0E0FTJ4, A0A0E0FWT2, A0A0E0G4H6, A0A0E0GH98, A0A0E0GHE1, A0A0E0GLU6, A0A0E0GRA7, A0A0E0H4S9, A0A0E0H6U5, A0A0E0H6V3, A0A0E0HEI7, A0A0E0HH52, A0A0E0HMW3, A0A0E0HS28, A0A0E0HWD0, A0A0E0I1V8, A0A0E0I256, A0A0E0I5G6, A0A0E0I7Y0, A0A0E0IAQ2, A0A0E0IJW7, A0A0E0IMH9, A0A0E0IN01, A0A0E0INJ6, A0A0E0J6U8, A0A0E0J7E2, A0A0E0J8L5
Mixed, incl. Proximal/distal pattern formation, and Calmodulin binding protein, C-terminal domain: A0A0E0FFV1, A0A0E0FWT2, A0A0E0G4H6, A0A0E0GH98, A0A0E0GLU6, A0A0E0H4S9, A0A0E0HEI7, A0A0E0HH52, A0A0E0HMW3, A0A0E0HS28, A0A0E0I1V8, A0A0E0I256, A0A0E0I5G6, A0A0E0IAQ2, A0A0E0IJW7, A0A0E0IMH9, A0A0E0J6U8, A0A0E0J7E2
Mostly uncharacterized, incl. Uncharacterised protein family Ycf49, and UBL3-like: A0A0E0FFV1, A0A0E0FWT2, A0A0E0G4H6, A0A0E0GH98, A0A0E0GLU6, A0A0E0HH52, A0A0E0HMW3, A0A0E0HS28, A0A0E0I5G6, A0A0E0IJW7, A0A0E0IMH9
Mixed, incl. Uncharacterised protein family Ycf49, and UBL3-like: A0A0E0GH98, A0A0E0HMW3, A0A0E0I5G6, A0A0E0IJW7, A0A0E0IMH9
Mixed, incl. Protein SPIRAL1-like, and Cellular response to molecule of bacterial origin: A0A0E0H4S9, A0A0E0I1V8, A0A0E0I256, A0A0E0IAQ2, A0A0E0J6U8
Mostly uncharacterized, incl. Ccdc97-like, and TMPIT-like protein: A0A0E0FHQ1, A0A0E0FKR3, A0A0E0FND3, A0A0E0FTJ4, A0A0E0GHE1, A0A0E0GRA7, A0A0E0H6U5, A0A0E0H6V3, A0A0E0HWD0, A0A0E0I7Y0, A0A0E0IN01, A0A0E0INJ6, A0A0E0J8L5
Mixed, incl. Ccdc97-like, and TMPIT-like protein: A0A0E0GHE1, A0A0E0GRA7, A0A0E0H6V3, A0A0E0HWD0, A0A0E0I7Y0, A0A0E0IN01, A0A0E0INJ6
Mixed, incl. Protein of unknown function DUF639, and Regulation of asymmetric cell division: A0A0E0FHQ1, A0A0E0FKR3, A0A0E0FND3, A0A0E0FTJ4, A0A0E0H6U5, A0A0E0J8L5
Mixed, incl. SAWADEE domain, and Protein of unknown function (DUF616): A0A0E0H4B9, A0A0E0HB67, A0A0E0IAS2, A0A0E0II15, A0A0E0J329
Basic leucine zipper 8/43, and Lateral organ boundaries (LOB) domain: A0A0E0H0B6, A0A0E0HTT6, A0A0E0IEK3, A0A0E0IHD0, A0A0E0J8W8
Mixed, incl. Pigment binding, and Ribulose bisphosphate carboxylase/oxygenase activase-like: A0A0E0FVR5, A0A0E0GQ55, A0A0E0HAB2, A0A0E0HFJ8, A0A0E0HVI5
Mixed, incl. Cellulose biosynthesis, and Sphingomyelin synthase activity: A0A0E0FMH4, A0A0E0FT59, A0A0E0FU53, A0A0E0H0U1, A0A0E0IJP6, A0A0E0IKZ7, A0A0E0IN85, A0A0E0IT83, A0A0E0IW46, A0A0E0J4U4
Cellulose biosynthesis, and MEKHLA domain: A0A0E0FT59, A0A0E0IJP6, A0A0E0IT83, A0A0E0IW46, A0A0E0J4U4
Mixed, incl. Sphingomyelin synthase activity, and BAP29/BAP31, transmembrane domain: A0A0E0FMH4, A0A0E0FU53, A0A0E0H0U1, A0A0E0IKZ7, A0A0E0IN85
Mixed, incl. LOB domain-containing protein, and Zinc finger protein 3-like: A0A0E0GCN3, A0A0E0HD05, A0A0E0ICC2, A0A0E0IFP5, A0A0E0IVJ0, A0A0E0IW72, A0A0E0J2P0
Mixed, incl. Zinc finger protein GIS/GIS2/ZFP8, and Tetratricopeptide repeat protein POLLENLESS 3/SULFUR DEFICIENCY-INDUCED 1: A0A0E0GCP3, A0A0E0GQE0, A0A0E0GVT2, A0A0E0HMI8, A0A0E0I0S4
Mixed, incl. Tetraspanin, conserved site, and Tetratricopeptide repeat: A0A0E0FP36, A0A0E0GGU9, A0A0E0GTZ5, A0A0E0HGJ7, A0A0E0HUD7
Mixed, incl. Regulation of binding, and Clathrin light chain: A0A0E0FL57, A0A0E0H9E7, A0A0E0HVZ6, A0A0E0IN48, A0A0E0IXE7
Mixed, incl. Domain in glucosyltransferases, myotubularins and other putative membrane-associated proteins, and ETO1-like: A0A0E0FSW8, A0A0E0G087, A0A0E0GEB5, A0A0E0GL58, A0A0E0H474, A0A0E0HL92, A0A0E0HMR2, A0A0E0HMS6, A0A0E0HTB5, A0A0E0I233, A0A0E0I9M1, A0A0E0IXM0
Mixed, incl. ETO1-like, and Regulation of epidermal cell division: A0A0E0G087, A0A0E0GL58, A0A0E0HL92, A0A0E0HMR2, A0A0E0HMS6, A0A0E0I233
Regulatory protein NPR, central domain, and Transcription factor TGA like domain: A0A0E0FHJ7, A0A0E0FK58, A0A0E0FM10, A0A0E0FTN7, A0A0E0FUM7, A0A0E0FWM5, A0A0E0FYS4, A0A0E0FYT3, A0A0E0GKM9, A0A0E0GLM6, A0A0E0GRH3, A0A0E0GRI3, A0A0E0H6L1, A0A0E0H836, A0A0E0I5X3, A0A0E0I7S4, A0A0E0IY66
Regulatory protein NPR, central domain, and Seed dormancy control: A0A0E0FHJ7, A0A0E0FK58, A0A0E0FM10, A0A0E0FTN7, A0A0E0FWM5, A0A0E0FYS4, A0A0E0GKM9, A0A0E0GRH3, A0A0E0H6L1, A0A0E0H836, A0A0E0I7S4
Regulatory protein NPR, and Seed dormancy control: A0A0E0FHJ7, A0A0E0FTN7, A0A0E0FWM5, A0A0E0GRH3, A0A0E0I7S4
Mixed, incl. QWRF family, and AT-hook motif nuclear-localized protein: A0A0E0FPI9, A0A0E0G0F6, A0A0E0GS74, A0A0E0IE33, A0A0E0IQV9
Mostly uncharacterized, incl. Cell division protein Cdc14, and Coated pit: A0A0E0G3T6, A0A0E0GS67, A0A0E0HIY6, A0A0E0HTG7, A0A0E0I070, A0A0E0I335, A0A0E0I7K6, A0A0E0IAF4, A0A0E0IBN1, A0A0E0ID21, A0A0E0IGE8, A0A0E0IV54, A0A0E0J6J4
Mixed, incl. UBL3-like, and Protein of unknown function DUF1005: A0A0E0G3T6, A0A0E0HIY6, A0A0E0I7K6, A0A0E0IGE8, A0A0E0J6J4
Mixed, incl. Cell division protein Cdc14, and Coated pit: A0A0E0HTG7, A0A0E0I070, A0A0E0IAF4, A0A0E0IBN1, A0A0E0ID21, A0A0E0IV54
Mixed, incl. Alternative oxidase, and Root cap: A0A0E0FLZ8, A0A0E0FQZ4, A0A0E0G4T7, A0A0E0GBQ9, A0A0E0H5H8, A0A0E0H5P6, A0A0E0HTV8
Mostly uncharacterized, incl. Homeodomain, ZF-HD class, and Basic helix-loop-helix leucine zipper transcription factor: A0A0E0FHQ7, A0A0E0FJB7, A0A0E0FL55, A0A0E0FRL4, A0A0E0FW05, A0A0E0G9P7, A0A0E0GBX5, A0A0E0GCV5, A0A0E0GFV5, A0A0E0GHT4, A0A0E0GNT3, A0A0E0GPF4, A0A0E0GQG8, A0A0E0GRQ0, A0A0E0GT93, A0A0E0GU32, A0A0E0GY70, A0A0E0H0E7, A0A0E0H122, A0A0E0H3R3, A0A0E0H5C9, A0A0E0HE43, A0A0E0HRG0, A0A0E0HSX9, A0A0E0HVH9, A0A0E0HVL3, A0A0E0I266, A0A0E0I307, A0A0E0I6V4, A0A0E0I7H4, A0A0E0IBK6, A0A0E0IF42, A0A0E0IJI6, A0A0E0IL49, A0A0E0IM77, A0A0E0IW19, A0A0E0IZU3, A0A0E0JB52
Mostly uncharacterized, incl. ANTH domain, and Basic helix-loop-helix leucine zipper transcription factor: A0A0E0FHQ7, A0A0E0FJB7, A0A0E0FL55, A0A0E0FRL4, A0A0E0G9P7, A0A0E0GBX5, A0A0E0GCV5, A0A0E0GFV5, A0A0E0GHT4, A0A0E0GNT3, A0A0E0GPF4, A0A0E0GQG8, A0A0E0GRQ0, A0A0E0GT93, A0A0E0GU32, A0A0E0H0E7, A0A0E0H3R3, A0A0E0H5C9, A0A0E0HE43, A0A0E0HRG0, A0A0E0HSX9, A0A0E0HVH9, A0A0E0HVL3, A0A0E0I266, A0A0E0I6V4, A0A0E0I7H4, A0A0E0IF42, A0A0E0IL49, A0A0E0IW19, A0A0E0IZU3, A0A0E0JB52
Mostly uncharacterized, incl. AT1G29970-like, and Tetratricopeptide repeat: A0A0E0FHQ7, A0A0E0FJB7, A0A0E0FL55, A0A0E0FRL4, A0A0E0GBX5, A0A0E0GCV5, A0A0E0GFV5, A0A0E0GHT4, A0A0E0GPF4, A0A0E0GRQ0, A0A0E0GT93, A0A0E0GU32, A0A0E0H0E7, A0A0E0H3R3, A0A0E0H5C9, A0A0E0HRG0, A0A0E0HSX9, A0A0E0HVH9, A0A0E0I266, A0A0E0I6V4, A0A0E0IW19, A0A0E0IZU3
Mostly uncharacterized, incl. AT1G29970-like, and Tetratricopeptide repeat: A0A0E0FHQ7, A0A0E0FJB7, A0A0E0GBX5, A0A0E0GFV5, A0A0E0GHT4, A0A0E0GRQ0, A0A0E0H0E7, A0A0E0H5C9, A0A0E0HRG0, A0A0E0HVH9, A0A0E0I266, A0A0E0I6V4, A0A0E0IW19, A0A0E0IZU3
Mixed, incl. Tetratricopeptide repeat, and Transcription factor IND-like: A0A0E0FHQ7, A0A0E0GBX5, A0A0E0GFV5, A0A0E0GHT4, A0A0E0GRQ0, A0A0E0H5C9, A0A0E0HVH9, A0A0E0I6V4
Mixed, incl. AT1G29970-like, and Root cap: A0A0E0FJB7, A0A0E0H0E7, A0A0E0HRG0, A0A0E0I266, A0A0E0IZU3
Mixed, incl. EML4 and NUDC in mitotic spindle formation, and Dynein complex: A0A0E0FHZ6, A0A0E0FIZ5, A0A0E0FJK6, A0A0E0FK80, A0A0E0FN38, A0A0E0FP15, A0A0E0FQQ7, A0A0E0FTF4, A0A0E0FUW2, A0A0E0FXI6, A0A0E0FZA0, A0A0E0G1V0, A0A0E0G253, A0A0E0G3A8, A0A0E0G3B3, A0A0E0G4S2, A0A0E0G6L3, A0A0E0G719, A0A0E0G8U7, A0A0E0GCS3, A0A0E0GFV4, A0A0E0GGX8, A0A0E0GJ33, A0A0E0GLD2, A0A0E0GT48, A0A0E0H1S4, A0A0E0H2Z3, A0A0E0H5P8, A0A0E0H6F0, A0A0E0HB04, A0A0E0HB52, A0A0E0HD37, A0A0E0HEF9, A0A0E0HH42, A0A0E0HN67, A0A0E0HNX9, A0A0E0HNY4, A0A0E0HPW1, A0A0E0HRL1, A0A0E0HS83, A0A0E0HTS5, A0A0E0HTS8, A0A0E0HUI5, A0A0E0HUM5, A0A0E0HUX8, A0A0E0HVK3, A0A0E0HYN0, A0A0E0I2P3, A0A0E0I530, A0A0E0I8L4, A0A0E0IC42, A0A0E0IEZ9, A0A0E0ITA5, A0A0E0IYI4, A0A0E0J095, A0A0E0J4A7, A0A0E0J4E0, A0A0E0J6N3
Mixed, incl. Outer envelope pore protein 37-like, and ANTH domain: A0A0E0G9P7, A0A0E0GNT3, A0A0E0GQG8, A0A0E0HVL3, A0A0E0I7H4, A0A0E0IF42, A0A0E0IL49
EML4 and NUDC in mitotic spindle formation, and Dynein complex: A0A0E0FHZ6, A0A0E0FIZ5, A0A0E0FJK6, A0A0E0FK80, A0A0E0FN38, A0A0E0FP15, A0A0E0FQQ7, A0A0E0FUW2, A0A0E0FXI6, A0A0E0FZA0, A0A0E0G1V0, A0A0E0G253, A0A0E0G3B3, A0A0E0G4S2, A0A0E0G6L3, A0A0E0G719, A0A0E0G8U7, A0A0E0GFV4, A0A0E0GGX8, A0A0E0GJ33, A0A0E0GLD2, A0A0E0GT48, A0A0E0H1S4, A0A0E0H2Z3, A0A0E0H5P8, A0A0E0H6F0, A0A0E0HD37, A0A0E0HEF9, A0A0E0HN67, A0A0E0HNY4, A0A0E0HPW1, A0A0E0HRL1, A0A0E0HS83, A0A0E0HUI5, A0A0E0HUX8, A0A0E0HVK3, A0A0E0I2P3, A0A0E0I8L4, A0A0E0IEZ9, A0A0E0ITA5, A0A0E0IYI4, A0A0E0J095, A0A0E0J6N3
